N(7)-methylguanine-tRNA biosynthesis in Streptobacillus moniliformis DSM 12112

Class: tRNA modification. Proteins placed by automatic annotation (unreviewed entries).

Member: tRNA (guanine(46)-N(7))-methyltransferase (EC 2.1.1.33). Genes: trmB (Smon_0602, D1AXQ4)
  guanosine(46) in tRNA + S-adenosyl-L-methionine = N(7)-methylguanosine(46) in tRNA + S-adenosyl-L-homocysteine [RHEA:42708]
